# Cell cycle - Caulobacter - Sinorhizobium americanum
KEGG pathway same04112
Organism: Sinorhizobium americanum (Prokaryotes > Bacteria > Alphaproteobacteria > Sinorhizobium)
Derived from the reference map by orthology, which does not show that the pathway is active here.
Class: Cellular Processes > Cell growth and death

Interactions and regulation (reference wiring, genes placed by orthology):
  pleC activates pleD by phosphorylation.
  pleC inhibits divK/SAMCFNEI73_pA0216 [divK] by dephosphorylation.
  pleC binds SAMCFNEI73_Ch1073 [divJ].
  divK/SAMCFNEI73_pA0216 [divK] inhibits SAMCFNEI73_Ch2029 [cckA].
  SAMCFNEI73_Ch2029 [cckA] activates SAMCFNEI73_Ch3126 [chpT] by phosphorylation.
  SAMCFNEI73_Ch3126 [chpT] activates ctrA by phosphorylation.
  SAMCFNEI73_Ch3126 [chpT] inhibits SAMCFNEI73_Ch3250 [cpdR] by phosphorylation.
  ctrA induces expression of divK/SAMCFNEI73_pA0216 [divK], ftsQ, ftsZ, ftsA, ftsW, murG, ccrM, pilA group (pilA, SAMCFNEI73_Ch0125 [flp], SAMCFNEI73_Ch2951 [flp], SAMCFNEI73_Ch2993 [flp]) and pleD.
  SAMCFNEI73_Ch1073 [divJ] activates divK/SAMCFNEI73_pA0216 [divK] and pleD by phosphorylation.
  dnaA induces expression of dnaB.
  lonA inhibits ccrM.
  The complex of clpP + clpX inhibits ctrA.
  The complex of clpP + clpX inhibits SAMCFNEI73_Ch3250 [cpdR].

Genes:
  lonA (SAMCFNEI73_Ch1368): endopeptidase La (ATP-dependent protease La 1) [K01338; EC 3.4.21.53]
  clpP (SAMCFNEI73_Ch1365): ATP-dependent Clp protease proteolytic subunit 2 [K01358; EC 3.4.21.92]
  clpP (SAMCFNEI73_Ch2679): ATP-dependent Clp protease proteolytic subunit 3 [K01358; EC 3.4.21.92]
  dnaA (SAMCFNEI73_Ch0373): chromosomal replication initiator protein DnaA [K02313]
  dnaB (SAMCFNEI73_Ch1196): replicative DNA helicase DnaB [K02314; EC 5.6.2.3]
  pleD (SAMCFNEI73_Ch1412): response regulator PleD [K02488; EC 2.7.7.65]
  murG (SAMCFNEI73_Ch2462): UDP-N-acetylglucosamine-N-acetylmuramyl-(pentapeptide) pyrophosphoryl-undecaprenol N-acetylglucosamine transferase [K02563; EC 2.4.1.227]
  SAMCFNEI73_Ch0125: Flp pilus assembly protein, pilin Flp [K02651]
  SAMCFNEI73_Ch2951: hypothetical protein [K02651]
  pilA (SAMCFNEI73_Ch2959): PilA2 pilus assembly protein [K02651]
  SAMCFNEI73_Ch2993: hypothetical protein [K02651]
  ftsZ (SAMCFNEI73_Ch2328): cell division protein FtsZ 2 [K03531]
  ftsZ (SAMCFNEI73_Ch2456): cell division protein FtsZ 1 [K03531]
  clpX (SAMCFNEI73_Ch1366): ATP-dependent Clp protease ATP-binding subunit ClpX [K03544]
  ftsW (SAMCFNEI73_Ch2463): lipid II flippase FtsW [K03588; EC 2.4.99.28]
  ftsQ (SAMCFNEI73_Ch2458): cell division protein FtsQ [K03589]
  ftsA (SAMCFNEI73_Ch2457): cell division protein FtsA [K03590]
  pleC (SAMCFNEI73_Ch1098): non-motile and phage-resistance protein PleC [K07716; EC 2.7.13.3]
  pleC (SAMCFNEI73_Ch2109): non-motile and phage-resistance protein PleC [K07716; EC 2.7.13.3]
  SAMCFNEI73_Ch1073: sensor-like histidine kinase [K11357; EC 2.7.13.3]
  divK (SAMCFNEI73_Ch1411): polar-differentiation response regulator DivK [K11443]
  SAMCFNEI73_pA0216: signal transduction response regulator [K11443]
  SAMCFNEI73_Ch1632: zinc metalloprotease [K11749; EC 3.4.24.-]
  ccrM (SAMCFNEI73_Ch0985): modification methylase SmeIP [K13581; EC 2.1.1.72]
  ctrA (SAMCFNEI73_Ch3124): cell cycle response regulator CtrA [K13584]
  SAMCFNEI73_Ch2029: blue-light-activated protein [K13587; EC 2.7.13.3]
  SAMCFNEI73_Ch3126: signal transduction histidine kinase [K13588]
  SAMCFNEI73_Ch3250: two-component response regulator transcriptional regulatory protein [K13589]
